FMN biosynthesis in Izhakiella australiensis

Class: Cofactor biosynthesis. Proteins placed by automatic annotation (unreviewed entries).

Sub-pathway: FMN from riboflavin (ATP route)
Step 1 of 1: riboflavin kinase (EC 2.7.1.26); FAD synthase (EC 2.7.7.2). Genes: BTJ39_11225 (A0A1S8YLR8)
  riboflavin + ATP = FMN + ADP + H(+) [RHEA:14357]
  FMN + ATP + H(+) = FAD + diphosphate [RHEA:17237]
